Cysteine biosynthesis in Cylindrospermopsis raciborskii N8

Genome GCF_018139025.1 (Cyanobacteriota); 5 of 8 orthologous groups present.

- MET3, Sulfate adenylyltransferase small subunit (COG2046; EC 2.7.7.4): J9B92_RS12745 (WP_040008206.1, 394 aa)
  sulfate + ATP + H(+) = adenosine 5'-phosphosulfate + diphosphate
- CysH, Phosphoadenylyl sulfate (PAPS) reductase (COG0175; EC 1.8.4.8): J9B92_RS02515 (WP_057176802.1, 234 aa), J9B92_RS15880 (WP_211941956.1, 551 aa)
  [thioredoxin]-disulfide + sulfite + adenosine 3',5'-bisphosphate + 2 H(+) = [thioredoxin]-dithiol + 3'-phosphoadenylyl sulfate
- CysI, Sulfite reductase beta subunit (hemoprotein) (COG0155; EC 1.8.1.2): J9B92_RS02850 (WP_244982380.1, 583 aa), J9B92_RS06410 (WP_211942278.1, 638 aa), J9B92_RS15950 (WP_057177323.1, 507 aa)
  hydrogen sulfide + 3 NADP(+) + 3 H2O = sulfite + 3 NADPH + 4 H(+)
- CysE, Serine acetyltransferase (COG1045; EC 2.3.1.30): J9B92_RS08865 (WP_006275683.1, 257 aa)
  L-serine + acetyl-CoA = O-acetyl-L-serine + CoA
- CysK, Cysteine synthase (COG0031; EC 2.5.1.47): J9B92_RS14460 (WP_211941888.1, 324 aa), J9B92_RS16965 (WP_057176932.1, 314 aa)
  O-acetyl-L-serine + hydrogen sulfide = L-cysteine + acetate
Not found in this genome: CysN (COG2895), CysC (COG0529), CysJ (COG0369)
